# Coenzyme metabolism > chlorophyll metabolism > chlorophyll catabolism > PAO-phyllobilin pathway > pheophytin pheophorbide hydrolase (PPH)

Organism: Brachypodium distachyon
Source: MapMan bin assignment (PLAZA 5.0)

Genes assigned to this bin (1):
- LOC100823355 (pheophytinase, chloroplastic)

Identifier: 7.13.2.5.2
Parent bin: Coenzyme metabolism > chlorophyll metabolism > chlorophyll catabolism > PAO-phyllobilin pathway
